Pathway: Aminoacyl-tRNA biosynthesis - Pelotomaculum thermopropionicum
KEGG pathway pth00970
Organism: Pelotomaculum thermopropionicum (Prokaryotes > Bacteria > Clostridia > Pelotomaculum)
Genes are placed on KEGG's reference pathway by orthology. The organism may not use every step.
Class: Genetic Information Processing > Translation

[Reactions]
- L-Tyrosine => L-Tyrosyl-tRNA(Tyr). ATP + L-Tyrosine + tRNA(Tyr) <=> AMP + Diphosphate + L-Tyrosyl-tRNA(Tyr) (R02918, EC 6.1.1.1). Catalysed by tyrosyl-tRNA synthetase: TyrS (PTH_1020).
- L-Alanine => L-Alanyl-tRNA. ATP + L-Alanine + tRNA(Ala) <=> AMP + Diphosphate + L-Alanyl-tRNA (R03038, EC 6.1.1.7). Catalysed by alanyl-tRNA synthetase: AlaS (PTH_1060), AlaS (PTH_1061).
- L-Arginine => L-Arginyl-tRNA(Arg). ATP + L-Arginine + tRNA(Arg) <=> AMP + Diphosphate + L-Arginyl-tRNA(Arg) (R03646, EC 6.1.1.19). Catalysed by arginyl-tRNA synthetase: ArgS (PTH_2844).
- L-Asparagine => L-Asparaginyl-tRNA(Asn). ATP + L-Asparagine + tRNA(Asn) <=> AMP + Diphosphate + L-Asparaginyl-tRNA(Asn) (R03648, EC 6.1.1.22). Catalysed by asparaginyl-tRNA synthetase: AsnS (PTH_1420).
- L-Asparaginyl-tRNA(Asn) => L-Aspartyl-tRNA(Asn). L-Asparaginyl-tRNA(Asn) + L-Glutamate + Orthophosphate + ADP <=> L-Aspartyl-tRNA(Asn) + L-Glutamine + ATP + H2O (R04212, EC 6.3.5.6). Catalysed by aspartyl-tRNA(Asn)/glutamyl-tRNA(Gln) amidotransferase subunit A: GatA (PTH_2522); aspartyl-tRNA(Asn)/glutamyl-tRNA(Gln) amidotransferase subunit B: GatB (PTH_2521); aspartyl-tRNA(Asn)/glutamyl-tRNA(Gln) amidotransferase subunit C: GatC (PTH_2523).
- L-Cysteine => L-Cysteinyl-tRNA(Cys). ATP + L-Cysteine + tRNA(Cys) <=> AMP + Diphosphate + L-Cysteinyl-tRNA(Cys) (R03650, EC 6.1.1.16). Catalysed by cysteinyl-tRNA synthetase: CysS (PTH_0295).
- L-Glutamate => L-Glutamyl-tRNA(Gln). ATP + L-Glutamate + tRNA(Gln) <=> AMP + Diphosphate + L-Glutamyl-tRNA(Gln) (R03651, EC 6.1.1.24). Catalysed by nondiscriminating glutamyl-tRNA synthetase: GlnS (PTH_0293).
- L-Glutamine => Glutaminyl-tRNA. ATP + L-Glutamine + tRNA(Gln) <=> AMP + Diphosphate + Glutaminyl-tRNA (R03652, EC 6.1.1.18). Catalysed by glutaminyl-tRNA synthetase: GlnS (PTH_2867).
- Glutaminyl-tRNA => L-Glutamyl-tRNA(Gln). Glutaminyl-tRNA + L-Glutamate + Orthophosphate + ADP <=> L-Glutamyl-tRNA(Gln) + L-Glutamine + ATP + H2O (R03905, EC 6.3.5.7). Catalysed by aspartyl-tRNA(Asn)/glutamyl-tRNA(Gln) amidotransferase subunit A: GatA; aspartyl-tRNA(Asn)/glutamyl-tRNA(Gln) amidotransferase subunit B: GatB; aspartyl-tRNA(Asn)/glutamyl-tRNA(Gln) amidotransferase subunit C: GatC.
- Glycine => Glycyl-tRNA(Gly). ATP + Glycine + tRNA(Gly) <=> AMP + Diphosphate + Glycyl-tRNA(Gly) (R03654, EC 6.1.1.14). Catalysed by glycyl-tRNA synthetase alpha chain: GlyQ (PTH_0899); glycyl-tRNA synthetase beta chain: GlyS (PTH_0900).
- L-Histidine => L-Histidyl-tRNA(His). ATP + L-Histidine + tRNA(His) <=> AMP + Diphosphate + L-Histidyl-tRNA(His) (R03655, EC 6.1.1.21). Catalysed by histidyl-tRNA synthetase: HisS (PTH_1048).
- L-Isoleucine => L-Isoleucyl-tRNA(Ile). ATP + L-Isoleucine + tRNA(Ile) <=> AMP + Diphosphate + L-Isoleucyl-tRNA(Ile) (R03656, EC 6.1.1.5). Catalysed by isoleucyl-tRNA synthetase: IleS (PTH_1820).
- L-Leucine => L-Leucyl-tRNA. ATP + L-Leucine + tRNA(Leu) <=> AMP + Diphosphate + L-Leucyl-tRNA (R03657, EC 6.1.1.4). Catalysed by leucyl-tRNA synthetase: LeuS (PTH_0839).
- L-Lysine => L-Lysyl-tRNA. ATP + L-Lysine + tRNA(Lys) <=> AMP + Diphosphate + L-Lysyl-tRNA (R03658, EC 6.1.1.6). Catalysed by lysyl-tRNA synthetase, class II: LysU (PTH_0263).
- L-Methionine => L-Methionyl-tRNA. ATP + L-Methionine + tRNA(Met) <=> AMP + Diphosphate + L-Methionyl-tRNA (R03659, EC 6.1.1.10). Catalysed by methionyl-tRNA synthetase: MetG (PTH_0069).
- L-Methionyl-tRNA + 10-Formyltetrahydrofolate <=> Tetrahydrofolate + N-Formylmethionyl-tRNA (R03940, EC 2.1.2.9). Catalysed by methionyl-tRNA formyltransferase: Fmt (PTH_1790).
- L-Phenylalanine => L-Phenylalanyl-tRNA(Phe). ATP + L-Phenylalanine + tRNA(Phe) <=> AMP + Diphosphate + L-Phenylalanyl-tRNA(Phe) (R03660, EC 6.1.1.20). Catalysed by phenylalanyl-tRNA synthetase alpha chain: PheS (PTH_1950); phenylalanyl-tRNA synthetase beta chain: PheT (PTH_1949).
- L-Proline => L-Prolyl-tRNA(Pro). ATP + L-Proline + tRNA(Pro) <=> AMP + Diphosphate + L-Prolyl-tRNA(Pro) (R03661, EC 6.1.1.15). Catalysed by prolyl-tRNA synthetase: ProS (PTH_1263).
- L-Serine => L-Seryl-tRNA(Ser). ATP + L-Serine + tRNA(Ser) <=> AMP + Diphosphate + L-Seryl-tRNA(Ser) (R03662, EC 6.1.1.11). Catalysed by seryl-tRNA synthetase: SerS (PTH_0013).
- L-Threonine => L-Threonyl-tRNA(Thr). ATP + L-Threonine + tRNA(Thr) <=> AMP + Diphosphate + L-Threonyl-tRNA(Thr) (R03663, EC 6.1.1.3). Catalysed by threonyl-tRNA synthetase: ThrS (PTH_1956).
- L-Tryptophan => L-Tryptophanyl-tRNA(Trp). ATP + L-Tryptophan + tRNA(Trp) <=> AMP + Diphosphate + L-Tryptophanyl-tRNA(Trp) (R03664, EC 6.1.1.2). Catalysed by tryptophanyl-tRNA synthetase: TrpS (PTH_1238).
- L-Valine => L-Valyl-tRNA(Val). ATP + L-Valine + tRNA(Val) <=> AMP + Diphosphate + L-Valyl-tRNA(Val) (R03665, EC 6.1.1.9). Catalysed by valyl-tRNA synthetase: ValS (PTH_0812).
- L-Aspartate => L-Aspartyl-tRNA(Asp). tRNA(Asp) + L-Aspartate + ATP <=> L-Aspartyl-tRNA(Asp) + Diphosphate + AMP (R05577, EC 6.1.1.12). Catalysed by aspartyl-tRNA synthetase: AspS (PTH_1049).
- L-Glutamate => L-Glutamyl-tRNA(Glu). tRNA(Glu) + L-Glutamate + ATP <=> L-Glutamyl-tRNA(Glu) + Diphosphate + AMP (R05578, EC 6.1.1.24). Catalysed by nondiscriminating glutamyl-tRNA synthetase: GlnS.
- L-Serine => L-Seryl-tRNA(Sec). ATP + L-Serine + tRNA(Sec) <=> AMP + Diphosphate + L-Seryl-tRNA(Sec) (R08218, EC 6.1.1.11). Catalysed by seryl-tRNA synthetase: SerS.
- L-Seryl-tRNA(Sec) => L-Selenocysteinyl-tRNA(Sec). L-Seryl-tRNA(Sec) + Selenophosphoric acid <=> L-Selenocysteinyl-tRNA(Sec) + Orthophosphate (R08219, EC 2.9.1.1). Catalysed by L-seryl-tRNA(Ser) seleniumtransferase: SelA (PTH_1428).

[Other genes on the map]
- PTH_t008: tRNA-Ala [K14218]
- PTH_t022: tRNA-Ala [K14218]
- PTH_t027: tRNA-Ala [K14218]
- PTH_t041: tRNA-Ala [K14218]
- PTH_t003: tRNA-Arg [K14219]
- PTH_t004: tRNA-Arg [K14219]
- PTH_t015: tRNA-Arg [K14219]
- PTH_t020: tRNA-Arg [K14219]
- PTH_t009: tRNA-Asn [K14220]
- PTH_t023: tRNA-Asn [K14220]
- PTH_t028: tRNA-Asp [K14221]
- PTH_t031: tRNA-Cys [K14222]
- PTH_t017: tRNA-Gln [K14223]
- PTH_t035: tRNA-Gln [K14223]
- PTH_t025: tRNA-Glu [K14224]
- PTH_t050: tRNA-Glu [K14224]
- PTH_t021: tRNA-Gly [K14225]
- PTH_t030: tRNA-Gly [K14225]
- PTH_t042: tRNA-Gly [K14225]
- PTH_t049: tRNA-Gly [K14225]
- PTH_t016: tRNA-His [K14226]
- PTH_t007: tRNA-Ile [K14227]
- PTH_t019: tRNA-Leu [K14228]
- PTH_t033: tRNA-Leu [K14228]
- PTH_t043: tRNA-Leu [K14228]
- PTH_t045: tRNA-Leu [K14228]
- PTH_t046: tRNA-Leu [K14228]
- PTH_t018: tRNA-Lys [K14229]
- PTH_t034: tRNA-Lys [K14229]
- PTH_t051: tRNA-Lys [K14229]
- PTH_t012: tRNA-Met [K14230]
- PTH_t014: tRNA-Met [K14230]
- PTH_t024: tRNA-Met [K14230]
- PTH_t029: tRNA-Phe [K14231]
- PTH_t036: tRNA-Pro [K14232]
- PTH_t039: tRNA-Pro [K14232]
- PTH_t040: tRNA-Pro [K14232]
- PTH_t001: tRNA-Ser [K14233]
- PTH_t002: tRNA-Ser [K14233]
- PTH_t005: tRNA-Ser [K14233]
- PTH_t006: tRNA-Ser [K14233]
- PTH_t010: tRNA-Thr [K14234]
- PTH_t013: tRNA-Thr [K14234]
- PTH_t048: tRNA-Thr [K14234]
- PTH_t037: tRNA-Trp [K14235]
- PTH_t038: tRNA-Trp [K14235]
- PTH_t011: tRNA-Tyr [K14236]
- PTH_t026: tRNA-Val [K14237]
- PTH_t044: tRNA-Val [K14237]
- PTH_t047: tRNA-Val [K14237]
- PTH_t032: tRNA-Sec [K14238]
